Predicted complex ASB3-MFAP5-NEO1-WHR1
Organism: Homo sapiens
Complex Portal accession: CPX-14690

Components:
- WHR1 (Winged helix repair factor 1, UniProt P49842)
- MFAP5 (Microfibrillar-associated protein 5, UniProt Q13361)
- NEO1 (Neogenin, UniProt Q92859)
- ASB3 (Ankyrin repeat and SOCS box protein 3, UniProt Q9Y575)

hu.MAP: huMAP3_11029.1
Evidence: machine learning method evidence used in automatic assertion (ECO:0008004)